Organism: Magnetospirillum moscoviense. Proteins placed by automatic annotation (unreviewed entries).

Sub-pathway: 7,8-diaminononanoate from 8-amino-7-oxononanoate (SAM route)
Step 1 of 1: adenosylmethionine--8-amino-7-oxononanoate transaminase (EC 2.6.1.62). Genes: bioA (A6A05_17660, A0A178M8A5)
  (8S)-8-amino-7-oxononanoate + S-adenosyl-L-methionine = S-adenosyl-4-methylsulfanyl-2-oxobutanoate + (7R,8S)-7,8-diammoniononanoate [RHEA:16861]

Sub-pathway: biotin from 7,8-diaminononanoate
Step 1 of 2: dethiobiotin synthase (EC 6.3.3.3). Genes: bioD (A6A05_17655, A0A178M7S8)
  (7R,8S)-7,8-diammoniononanoate + CO2 + ATP = (4R,5S)-dethiobiotin + ADP + phosphate + 3 H(+) [RHEA:15805]
Step 2 of 2: biotin synthase (EC 2.8.1.6). Genes: bioB (A6A05_17635, A0A178M6U1)
  (4R,5S)-dethiobiotin + (sulfur carrier)-SH + 2 reduced [2Fe-2S]-[ferredoxin] + 2 S-adenosyl-L-methionine = (sulfur carrier)-H + biotin + 2 5'-deoxyadenosine + 2 L-methionine + 2 oxidized [2Fe-2S]-[ferredoxin] [RHEA:22060]

Not placed at a step:
Member: 8-amino-7-oxononanoate synthase (EC 2.3.1.47). Genes: A6A05_17640 (A0A178M8P4)
  6-carboxyhexanoyl-[ACP] + L-alanine + H(+) = (8S)-8-amino-7-oxononanoate + holo-[ACP] + CO2 [RHEA:42288]

Pathway: biotin biosynthesis (cofactor biosynthesis) in Magnetospirillum moscoviense.
